A KEGG organism pathway
Organism: Pan paniscus (bonobo) (Eukaryotes > Animals > Mammals > Primates)
Genes are placed on KEGG's reference pathway by orthology. The organism may not use every step.

## Interactions and regulation (reference wiring, genes placed by orthology)
Key: -> activation, -| inhibition, => induced expression, =| repressed expression, --- binding, -+- dissociation, ..> indirect effect, -/- lost interaction, ... state change.
GDP --- HRAS group (HRAS, KRAS, NRAS, MRAS, RRAS, RRAS2)
NF1 -> HRAS group
HRAS group -> RASSF1; RASSF5; TIAM1; PIK3CD group (PIK3CD, PIK3CB, PIK3CA, PIK3R2, PIK3R3, PIK3R1); AFDN; RAF1; RALGDS group (RALGDS, RGL4, 100969771 [RALGDS], 117978709 [RALGDS]); RGL1; RGL2; PLCE1; RIN1; RALBP1
HRAS group -| BRAP; RAPGEF5
RASSF5 -> STK4
RASSF1 -> STK4; TIAM1
RASSF1 --- RASSF5
STK4 --- STK4
TIAM1 -> RAC1 group (RAC1, RAC2, RAC3, 100989777 [RAC1])
RAC1 group -> PAK1 group (PAK1, PAK2, PAK3, PAK4, PAK5, PAK6); RHOA
PIK3CD group -> RAC1 group
PIK3CD group -> Phosphatidylinositol-3,4,5-trisphosphate
Phosphatidylinositol-3,4,5-trisphosphate -> TIAM1; AKT3/AKT1/AKT2
AKT3/AKT1/AKT2 -> IKBKG group (IKBKG, CHUK, IKBKB, 117977645 [IKBKG])
AKT3/AKT1/AKT2 -| BAD; RALGAPA2/RALGAPA1/RALGAPB (phosphorylation)
AKT3/AKT1/AKT2 -| FOXO4
BAD -| BCL2L1
IKBKG group -> NFKB1/RELA
RALGAPA2/RALGAPA1/RALGAPB -| RALA/RALB
RALA/RALB -> MAPK8/MAPK10/MAPK9; EXOC2; PLD1/PLD2; RALBP1
EXOC2 -> TBK1
TBK1 -> REL
RALBP1 -> CDC42/100993131 [CDC42]; RAC1 group
CDC42/100993131 [CDC42] -> MAPK8/MAPK10/MAPK9
FOXO4 -> FASLG
RGL2 -> RALA/RALB
RGL1 -> RALA/RALB
RALGDS group -> RALA/RALB
RAF1 -> MAP2K1/MAP2K2/100988437 [MAP2K2] (phosphorylation)
MAP2K1/MAP2K2/100988437 [MAP2K2] -> MAPK3/MAPK1 (phosphorylation)
MAPK3/MAPK1 -> PLA1A group (PLA1A, PLA2G1B, PLA2G12A, PLA2G2C, PLA2G2F, PLA2G2D, PLA2G5, PLA2G2A, PLA2G3, PLA2G12B, PLA2G10, PLA2G2E, PLA2G4C, PLA2G4A, PLA2G4F, PLA2G4D, PLA2G4E, PLA2G6, PLAAT2, PLAAT3, 117976139 [PLA2G4], 117977805 [PLA2G4], 117979213 [PLA2G4], 129393987 [PLA2G4]); ELK1; ETS1/ETS2
RAPGEF5 -> RAP1A/RAP1B
BRAP -| KSR1/KSR2
PLCE1 -> Diacylglycerol; D-myo-Inositol 1,4,5-trisphosphate
Diacylglycerol -> PRKCA/PRKCB/PRKCG
RALBP1 -> ARF6
ARF6 -> RAC1/100989777 [RAC1]
RIN1 -> ABL1/ABL2; RAB5A/RAB5B/RAB5C
RASA1 group (RASA1, RASA2, RASA3, SYNGAP1, RASAL1, RASAL2, RASAL3, 100972043 [RASA4], 117978414 [RASA4], 117981014 [RASA4], 129398228 [RASA4], 129398328 [RASA4]) -> HRAS group
EGF group (EGF, TGFA, FGF1, FGF2, FGF4, FGF3, FGF22, FGF8, FGF20, FGF5, FGF9, FGF17, FGF16, FGF6, FGF10, FGF7, FGF18, FGF19, FGF21, FGF23, NGF, BDNF, NTF3, NTF4, INS, IGF1, IGF2, PDGFA, PDGFB, PDGFC, PDGFD, CSF1, KITLG, FLT3LG, VEGFA, VEGFB, PGF, VEGFD, VEGFC, HGF, ANGPT1, ANGPT2, ANGPT4, EFNA4, EFNA5, EFNA2, EFNA1, EFNA3, 134728514 [FGF], 100986199 [NTF4]) -> EGFR group (EGFR, FGFR1, FGFR2, FGFR3, FGFR4, NGFR, NTRK1, NTRK2, INSR, IGF1R, PDGFRA, PDGFRB, CSF1R, KIT, FLT3, FLT1, FLT4, KDR, MET, TEK, EPHA2)
EGFR group -> SHC1 group (SHC1, SHC2, SHC3, SHC4)
SHC1 group --- GRB2
GRB2 --- GAB1/GAB2; PTPN11/100967833 [PTPN11]
GRB2 -> SOS1/SOS2
SOS1/SOS2 -> HRAS group
100975083 [TRBV] group (100975083 [TRBV], 100982662 [TRBV], 100983000 [TRBV], 100985012 [TRBV], 100988045 [TRBV], 100988366 [TRBV], 100995080 [TRBV]) -> ZAP70
ZAP70 -> LAT
LAT -> PLCG1/PLCG2
PLCG1/PLCG2 -> Diacylglycerol
Diacylglycerol -> RASGRP1 group (RASGRP1, RASGRP2, RASGRP3, RASGRP4) (indirect effect)
RASGRP1 group -> HRAS group
HTR7 -> GNB1 group (GNB1, GNB2, GNB3, GNB4, GNB5, GNG2, GNG3, GNG4, GNG5, GNG7, GNG8, GNG10, GNG11, GNG12, GNG13, GNGT1, GNGT2, 117975026 [GNG5], 112437196 [GNG10])
HTR7 -> 3',5'-Cyclic AMP; Calcium cation (indirect effect)
3',5'-Cyclic AMP -> PRKACA/PRKACB/PRKACG
PRKACA/PRKACB/PRKACG -> RASGRF1/RASGRF2 (phosphorylation)
RASGRF1/RASGRF2 -> HRAS group
GNB1 group -> RASGRF1/RASGRF2
Calcium cation -> CALM1 group (CALM1, CALM3, CALML6, CALM2, CALML5, CALML3, CALML4, 100976055 [CALM])
CALM1 group -> RASGRF1/RASGRF2
GTP --- HRAS group
SHOC2 --- HRAS group; RAF1
SOS1/SOS2 -> HRAS/KRAS/NRAS; MRAS
MRAS -> RASSF5; PIK3CD group; AFDN; RAPGEF5
HRAS/KRAS/NRAS -> RASSF5; TIAM1; PIK3CD group; AFDN; RAF1; BRAP; RALGDS group; PLCE1; RIN1
RASGRP1 group -> HRAS/KRAS/NRAS
RASGRF1 -> HRAS/KRAS/NRAS; MRAS; RRAS
RRAS -> RASSF5; PIK3CD group; RAF1; RALGDS group; PLCE1; RALBP1

## Genes
PIK3CD (100989732): phosphatidylinositol 4,5-bisphosphate 3-kinase catalytic subunit delta isoform isoform X1 [K00922; EC 2.7.1.153]
PIK3CB (100990108): phosphatidylinositol 4,5-bisphosphate 3-kinase catalytic subunit beta isoform isoform X1 [K00922; EC 2.7.1.153]
PIK3CA (100990828): phosphatidylinositol 4,5-bisphosphate 3-kinase catalytic subunit alpha isoform [K00922; EC 2.7.1.153]
PLA2G1B (100971337): phospholipase A2 [K01047; EC 3.1.1.4]
PLA2G12A (100973733): group XIIA secretory phospholipase A2 [K01047; EC 3.1.1.4]
PLA2G2C (100974536): putative inactive group IIC secretory phospholipase A2 [K01047; EC 3.1.1.4]
PLA2G2F (100974871): group IIF secretory phospholipase A2 [K01047; EC 3.1.1.4]
PLA2G2D (100975186): group IID secretory phospholipase A2 isoform X1 [K01047; EC 3.1.1.4]
PLA2G5 (100975526): phospholipase A2 group V isoform X2 [K01047; EC 3.1.1.4]
PLA2G2A (100976220): phospholipase A2, membrane associated [K01047; EC 3.1.1.4]
PLA2G3 (100980595): group 3 secretory phospholipase A2 isoform X1 [K01047; EC 3.1.1.4]
PLA2G12B (100990830): group XIIB secretory phospholipase A2-like protein isoform X1 [K01047; EC 3.1.1.4]
PLA2G10 (100990946): group 10 secretory phospholipase A2 [K01047; EC 3.1.1.4]
PLA2G2E (100991821): group IIE secretory phospholipase A2 [K01047; EC 3.1.1.4]
PLD1 (100984892): phospholipase D1 isoform X1 [K01115; EC 3.1.4.4]
PLD2 (100985373): phospholipase D2 isoform X1 [K01115; EC 3.1.4.4]
PLCG1 (100995010): 1-phosphatidylinositol 4,5-bisphosphate phosphodiesterase gamma-1 isoform X3 [K01116; EC 3.1.4.11]
BAD (100988665): bcl2-associated agonist of cell death [K02158]
CALM1 (100968473): calmodulin-1 isoform X2 [K02183]
100976055: calmodulin-2-like [K02183]
CALM3 (100977014): calmodulin-3 [K02183]
CALML6 (100979074): calmodulin-like protein 6 [K02183]
CALM2 (100980454): calmodulin-2 isoform X1 [K02183]
CALML5 (100990459): calmodulin-like protein 5 [K02183]
CALML3 (100990795): calmodulin-like protein 3 [K02183]
CALML4 (100996176): calmodulin-like protein 4 isoform X1 [K02183]
NFKB1 (100979341): nuclear factor NF-kappa-B p105 subunit isoform X1 [K02580]
NGF (100995667): beta-nerve growth factor [K02582]
NGFR (100969001): tumor necrosis factor receptor superfamily member 16 [K02583]
PIK3R2 (100969981): phosphatidylinositol 3-kinase regulatory subunit beta [K02649]
PIK3R3 (100986080): phosphatidylinositol 3-kinase regulatory subunit gamma isoform X2 [K02649]
PIK3R1 (100994315): phosphatidylinositol 3-kinase regulatory subunit alpha isoform X1 [K02649]
PRKCA (100967981): protein kinase C alpha type [K02677; EC 2.7.11.13]
ETS1 (100972040): protein C-ets-1 isoform X1 [K02678]
HRAS (100993386): GTPase HRas isoform X1 [K02833]
SOS1 (100972953): son of sevenless homolog 1 isoform X1 [K03099]
SOS2 (100980038): LOW QUALITY PROTEIN: son of sevenless homolog 2 [K03099]
NTRK1 (129397852): high affinity nerve growth factor receptor isoform X1 [K03176; EC 2.7.10.1]
HTR7 (100981020): 5-hydroxytryptamine receptor 7 isoform X4 [K04163]
PRKACA (100968237): cAMP-dependent protein kinase catalytic subunit alpha isoform X1 [K04345; EC 2.7.11.11]
PRKACB (100970917): cAMP-dependent protein kinase catalytic subunit beta isoform X1 [K04345; EC 2.7.11.11]
PRKACG (100982589): cAMP-dependent protein kinase catalytic subunit gamma [K04345; EC 2.7.11.11]
GNG12 (100992242): guanine nucleotide-binding protein G(I)/G(S)/G(O) subunit gamma-12 [K04347]
RASGRF1 (100994899): ras-specific guanine nucleotide-releasing factor 1 isoform X1 [K04349]
RASGRP1 (100983198): RAS guanyl-releasing protein 1 [K04350]
RASA1 (100978056): Ras GTPase-activating protein 1 [K04352]
RAP1A (100980934): ras-related protein Rap-1A [K04353]
BDNF (100983866): brain-derived neurotrophic factor isoform X3 [K04355]
NTF3 (100985907): neurotrophin-3 [K04356]
EGF (100975632): pro-epidermal growth factor [K04357]
FGF4 (100967638): fibroblast growth factor 4 [K04358]
FGF3 (100967980): fibroblast growth factor 3 [K04358]
FGF22 (100968963): fibroblast growth factor 22 isoform X1 [K04358]
FGF8 (100969230): fibroblast growth factor 8 isoform X1 [K04358]
FGF20 (100970008): fibroblast growth factor 20 [K04358]
FGF5 (100979133): fibroblast growth factor 5 isoform X3 [K04358]
FGF9 (100979704): fibroblast growth factor 9 [K04358]
FGF17 (100982572): fibroblast growth factor 17 isoform X2 [K04358]
FGF16 (100985264): fibroblast growth factor 16 [K04358]
FGF6 (100989491): fibroblast growth factor 6 [K04358]
FGF10 (100992612): fibroblast growth factor 10 [K04358]
FGF7 (117974215): fibroblast growth factor 7 [K04358]
FGF18 (117980428): fibroblast growth factor 18 [K04358]
134728514: fibroblast growth factor 7-like [K04358]
PDGFA (100991389): platelet-derived growth factor subunit A isoform X1 [K04359]
NTRK2 (100994887): BDNF/NT-3 growth factors receptor isoform X1 [K04360; EC 2.7.10.1]
EGFR (100974885): epidermal growth factor receptor isoform X1 [K04361; EC 2.7.10.1]
FGFR1 (100988115): fibroblast growth factor receptor 1 isoform X8 [K04362; EC 2.7.10.1]
PDGFRA (100982337): platelet-derived growth factor receptor alpha isoform X1 [K04363; EC 2.7.10.1]
GRB2 (100993451): growth factor receptor-bound protein 2 [K04364]
RAF1 (100972902): RAF proto-oncogene serine/threonine-protein kinase isoform X1 [K04366; EC 2.7.11.1]
MAP2K1 (100988422): dual specificity mitogen-activated protein kinase kinase 1 [K04368; EC 2.7.12.2]
MAP2K2 (100977025): dual specificity mitogen-activated protein kinase kinase 2 isoform X3 [K04369; EC 2.7.12.2]
100988437: dual specificity mitogen-activated protein kinase kinase 2-like [K04369; EC 2.7.12.2]
MAPK3 (100979542): mitogen-activated protein kinase 3 isoform X1 [K04371; EC 2.7.11.24]
MAPK1 (100995567): mitogen-activated protein kinase 1 [K04371; EC 2.7.11.24]
ELK1 (100991447): ETS domain-containing protein Elk-1 [K04375]
FASLG (100970360): tumor necrosis factor ligand superfamily member 6 [K04389]
RAC1 (100976112): ras-related C3 botulinum toxin substrate 1 isoform X2 [K04392]
100989777: ras-related C3 botulinum toxin substrate 1 [K04392]
CDC42 (100990246): cell division control protein 42 homolog isoform X3 [K04393]
100993131: cell division control protein 42 homolog [K04393]
PAK1 (100973579): serine/threonine-protein kinase PAK 1 isoform X2 [K04409; EC 2.7.11.1]
PAK2 (100989051): serine/threonine-protein kinase PAK 2 [K04410; EC 2.7.11.1]
STK4 (100983482): serine/threonine-protein kinase 4 [K04411]
MAPK8 (100982480): mitogen-activated protein kinase 8 isoform X1 [K04440; EC 2.7.11.24]
MAPK10 (100984173): mitogen-activated protein kinase 10 isoform X5 [K04440; EC 2.7.11.24]
MAPK9 (100990080): mitogen-activated protein kinase 9 isoform X1 [K04440; EC 2.7.11.24]
AKT3 (100969217): RAC-gamma serine/threonine-protein kinase isoform X3 [K04456; EC 2.7.11.1]
AKT1 (100969444): RAC-alpha serine/threonine-protein kinase [K04456; EC 2.7.11.1]
AKT2 (100991804): RAC-beta serine/threonine-protein kinase isoform X1 [K04456; EC 2.7.11.1]
CHUK (100995228): inhibitor of nuclear factor kappa-B kinase subunit alpha isoform X1 [K04467; EC 2.7.11.10]
RHOA (100995642): transforming protein RhoA isoform X1 [K04513]
INS (100969387): insulin [K04526]
INSR (100991905): insulin receptor isoform X1 [K04527; EC 2.7.10.1]
GNB1 (100978523): guanine nucleotide-binding protein G(I)/G(S)/G(T) subunit beta-1 [K04536]
GNB2 (100982509): guanine nucleotide-binding protein G(I)/G(S)/G(T) subunit beta-2 [K04537]
GNB4 (100967770): guanine nucleotide-binding protein subunit beta-4 [K04538]
GNB5 (100990010): guanine nucleotide-binding protein subunit beta-5 [K04539]
GNG3 (100995028): guanine nucleotide-binding protein G(I)/G(S)/G(O) subunit gamma-3 [K04540]
GNG4 (100980807): guanine nucleotide-binding protein G(I)/G(S)/G(O) subunit gamma-4 [K04541]
GNG5 (100973322): guanine nucleotide-binding protein G(I)/G(S)/G(O) subunit gamma-5 [K04542]
117975026: guanine nucleotide-binding protein G(I)/G(S)/G(O) subunit gamma-5-like [K04542]
GNG7 (100983091): guanine nucleotide-binding protein G(I)/G(S)/G(O) subunit gamma-7 [K04543]
GNG8 (100987458): guanine nucleotide-binding protein G(I)/G(S)/G(O) subunit gamma-8 isoform X1 [K04544]
GNG10 (100978647): guanine nucleotide-binding protein G(I)/G(S)/G(O) subunit gamma-10 isoform X2 [K04545]
112437196: guanine nucleotide-binding protein G(I)/G(S)/G(O) subunit gamma-10 [K04545]
GNG11 (100976735): guanine nucleotide-binding protein G(I)/G(S)/G(O) subunit gamma-11 [K04546]
GNG13 (112437428): guanine nucleotide-binding protein G(I)/G(S)/G(O) subunit gamma-13 [K04547]
GNGT1 (100977074): guanine nucleotide-binding protein G(T) subunit gamma-T1 [K04548]
GNGT2 (100994102): guanine nucleotide-binding protein G(I)/G(S)/G(O) subunit gamma-T2 [K04549]
BCL2L1 (100979809): bcl-2-like protein 1 isoform X2 [K04570]
RELA (100988429): transcription factor p65 isoform X1 [K04735]
IGF1R (100981083): insulin-like growth factor 1 receptor isoform X1 [K05087; EC 2.7.10.1]
PDGFRB (100975853): platelet-derived growth factor receptor beta isoform X1 [K05089; EC 2.7.10.1]
CSF1R (100974967): macrophage colony-stimulating factor 1 receptor [K05090; EC 2.7.10.1]
KIT (100985935): mast/stem cell growth factor receptor Kit isoform X7 [K05091; EC 2.7.10.1]
FLT3 (100989601): receptor-type tyrosine-protein kinase FLT3 [K05092; EC 2.7.10.1]
FGFR2 (100981139): fibroblast growth factor receptor 2 isoform X1 [K05093; EC 2.7.10.1]
FGFR3 (100976551): fibroblast growth factor receptor 3 isoform X1 [K05094; EC 2.7.10.1]
FGFR4 (100991315): fibroblast growth factor receptor 4 isoform X1 [K05095; EC 2.7.10.1]
FLT1 (100977352): vascular endothelial growth factor receptor 1 isoform X1 [K05096; EC 2.7.10.1]
FLT4 (100969442): vascular endothelial growth factor receptor 3 isoform X1 [K05097; EC 2.7.10.1]
KDR (100986594): vascular endothelial growth factor receptor 2 [K05098; EC 2.7.10.1]
MET (100991777): hepatocyte growth factor receptor isoform X1 [K05099; EC 2.7.10.1]
EPHA2 (100985931): ephrin type-A receptor 2 isoform X2 [K05103; EC 2.7.10.1]
TEK (100980629): angiopoietin-1 receptor isoform X1 [K05121; EC 2.7.10.1]
GRIN1 (100987673): glutamate receptor ionotropic, NMDA 1 isoform X1 [K05208]
GRIN2A (100977852): glutamate receptor ionotropic, NMDA 2A isoform X2 [K05209]
GRIN2B (100974219): glutamate receptor ionotropic, NMDA 2B [K05210]
TBK1 (100990211): serine/threonine-protein kinase TBK1 [K05410; EC 2.7.11.10]
VEGFA (100970217): vascular endothelial growth factor A, long form isoform X4 [K05448]
VEGFD (100969999): vascular endothelial growth factor D [K05449]
VEGFC (100990660): vascular endothelial growth factor C [K05449]
PDGFC (100982459): platelet-derived growth factor C isoform X1 [K05450]
PDGFD (100992738): platelet-derived growth factor D isoform X1 [K05450]
CSF1 (100994576): macrophage colony-stimulating factor 1 isoform X1 [K05453]
FLT3LG (100987536): fms-related tyrosine kinase 3 ligand isoform X3 [K05454]
IGF1 (100982978): insulin-like growth factor I isoform X1 [K05459]
HGF (100983117): hepatocyte growth factor isoform X1 [K05460]
KITLG (100973372): kit ligand isoform X1 [K05461]
EFNA4 (100967324): ephrin-A4 isoform X2 [K05462]
EFNA5 (100976740): ephrin-A5 isoform X1 [K05462]
EFNA2 (100979613): ephrin-A2 [K05462]
EFNA1 (100989942): ephrin-A1 isoform X1 [K05462]
EFNA3 (100995408): ephrin-A3 isoform X1 [K05462]
ANGPT1 (100981222): angiopoietin-1 isoform X1 [K05465]
ANGPT2 (100980556): angiopoietin-2 isoform X2 [K05466]
ANGPT4 (100984695): angiopoietin-4 isoform X1 [K05467]
AFDN (100994843): afadin isoform X1 [K05702]
TIAM1 (100967869): rho guanine nucleotide exchange factor TIAM1 isoform X1 [K05731]
PAK3 (100988375): serine/threonine-protein kinase PAK 3 isoform X2 [K05733; EC 2.7.11.1]
PAK4 (100977098): serine/threonine-protein kinase PAK 4 isoform X1 [K05734; EC 2.7.11.1]
PAK6 (100969934): serine/threonine-protein kinase PAK 6 isoform X2 [K05735; EC 2.7.11.1]
PAK5 (100979774): serine/threonine-protein kinase PAK 5 [K05736; EC 2.7.11.1]
PLCG2 (100984694): 1-phosphatidylinositol 4,5-bisphosphate phosphodiesterase gamma-2 isoform X1 [K05859; EC 3.1.4.11]
PLCE1 (100992707): 1-phosphatidylinositol 4,5-bisphosphate phosphodiesterase epsilon-1 isoform X1 [K05860; EC 3.1.4.11]
SHC1 (100993361): SHC-transforming protein 1 isoform X9 [K06279]
ABL1 (100994981): tyrosine-protein kinase ABL1 isoform X1 [K06619; EC 2.7.10.2]
IKBKB (100989390): inhibitor of nuclear factor kappa-B kinase subunit beta isoform X1 [K07209; EC 2.7.11.10]
IKBKG (100987483): NF-kappa-B essential modulator isoform X1 [K07210]
117977645: NF-kappa-B essential modulator-like isoform X1 [K07210]
100967833: LOW QUALITY PROTEIN: tyrosine-protein phosphatase non-receptor type 11-like [K07293; EC 3.1.3.48]
PTPN11 (100970556): tyrosine-protein phosphatase non-receptor type 11 isoform X1 [K07293; EC 3.1.3.48]
ZAP70 (100971372): tyrosine-protein kinase ZAP-70 [K07360; EC 2.7.10.2]
LAT (100983902): linker for activation of T-cells family member 1 isoform X3 [K07362]
GNB3 (100968267): guanine nucleotide-binding protein G(I)/G(S)/G(T) subunit beta-3 isoform X2 [K07825]
GNG2 (100970547): guanine nucleotide-binding protein G(I)/G(S)/G(O) subunit gamma-2 [K07826]
KRAS (100990801): GTPase KRas isoform X1 [K07827]
NRAS (100970465): GTPase NRas isoform X2 [K07828]
RRAS (100989221): ras-related protein R-Ras [K07829]
RRAS2 (100970895): ras-related protein R-Ras2 isoform X2 [K07830]
MRAS (100973448): ras-related protein M-Ras isoform X1 [K07831]
RALA (100984239): ras-related protein Ral-A [K07834]
RALB (100972167): ras-related protein Ral-B [K07835]
RAP1B (100995578): ras-related protein Rap-1b isoform X1 [K07836]
RAC2 (100993959): ras-related C3 botulinum toxin substrate 2 [K07860]
RAC3 (100988790): ras-related C3 botulinum toxin substrate 3 isoform X1 [K07861]
RAB5A (100972222): ras-related protein Rab-5A [K07887]
RAB5B (100983354): ras-related protein Rab-5B [K07888]
RAB5C (100985866): ras-related protein Rab-5C [K07889]
ARF6 (100982400): ADP-ribosylation factor 6 [K07941]
RASSF5 (100991990): ras association domain-containing protein 5 isoform X1 [K08015]
RAPGEF5 (100975268): Rap guanine nucleotide exchange factor 5 [K08019]
NF1 (100988101): neurofibromin 1 [K08052]
RASA2 (100981149): Ras GTPase-activating protein 2 [K08053]
GAB2 (100979620): GRB2-associated-binding protein 2 isoform X1 [K08091]
100969771: ral-GDS-related protein isoform X2 [K08732]
RALGDS (100977720): ral guanine nucleotide dissociation stimulator isoform X1 [K08732]
RGL4 (117977520): ral guanine nucleotide dissociation stimulator [K08732]
117978709: ral guanine nucleotide dissociation stimulator [K08732]
RALBP1 (100987155): ralA-binding protein 1 [K08773]
TGFA (100973153): protransforming growth factor alpha isoform X3 [K08774]
ABL2 (100989642): tyrosine-protein kinase ABL2 isoform X2 [K08887; EC 2.7.10.2]
REL (100967651): proto-oncogene c-Rel isoform X2 [K09254]
GAB1 (100990740): GRB2-associated-binding protein 1 isoform X2 [K09593]
RASSF1 (100975339): ras association domain-containing protein 1 isoform X1 [K09850]
BRAP (100970778): BRCA1-associated protein [K10632; EC 2.3.2.27]
100975083: uncharacterized LOC100975083 [K10785]
100982662: uncharacterized LOC100982662 [K10785]
100983000: uncharacterized LOC100983000 [K10785]
100985012: uncharacterized LOC100985012 [K10785]
100988045: uncharacterized LOC100988045 [K10785]
100988366: uncharacterized LOC100988366 [K10785]
100995080: uncharacterized protein LOC100995080 [K10785]
RASGRF2 (100971503): Ras-specific guanine nucleotide-releasing factor 2 [K12326]
FOXO4 (100995079): forkhead box protein O4 [K12358]
RASGRP2 (100993077): RAS guanyl-releasing protein 2 isoform X2 [K12361]
RASGRP3 (100973444): ras guanyl-releasing protein 3 isoform X1 [K12362]
RASGRP4 (100983271): RAS guanyl-releasing protein 4 isoform X1 [K12363]
RASA3 (100994258): Ras GTPase-activating protein 3 [K12380]
100986199: LOW QUALITY PROTEIN: neurotrophin-4 [K12457]
NTF4 (129394720): neurotrophin-4 [K12457]
PLA1A (100969100): phosphatidylserine sn-1 acylhydrolase [K13618; EC 3.1.1.111]
IGF2 (100968468): insulin-like growth factor II isoform X2 [K13769]
KSR1 (100976870): kinase suppressor of Ras 1 isoform X3 [K14958]
PLA2G4C (100978248): cytosolic phospholipase A2 gamma isoform X1 [K16342; EC 3.1.1.4]
PLA2G4A (100984773): cytosolic phospholipase A2 [K16342; EC 3.1.1.4]
PLA2G4F (100986585): cytosolic phospholipase A2 zeta [K16342; EC 3.1.1.4]
PLA2G4D (100986912): cytosolic phospholipase A2 delta [K16342; EC 3.1.1.4]
PLA2G4E (100987249): cytosolic phospholipase A2 epsilon [K16342; EC 3.1.1.4]
117976139: cytosolic phospholipase A2 [K16342; EC 3.1.1.4]
117977805: cytosolic phospholipase A2 [K16342; EC 3.1.1.4]
117979213: cytosolic phospholipase A2 [K16342; EC 3.1.1.4]
129393987: cytosolic phospholipase A2 [K16342; EC 3.1.1.4]
PLA2G6 (100973899): 85/88 kDa calcium-independent phospholipase A2 isoform X6 [K16343; EC 3.1.1.4]
PLAAT2 (100977096): phospholipase A and acyltransferase 2 [K16817; EC 3.1.1.32, 3.1.1.4]
PLAAT3 (100977983): phospholipase A and acyltransferase 3 isoform X2 [K16817; EC 3.1.1.32, 3.1.1.4]
VEGFB (117974938): vascular endothelial growth factor B isoform X1 [K16858]
PGF (100984147): placenta growth factor isoform X1 [K16859]
PDGFB (100984583): platelet-derived growth factor subunit B isoform X1 [K17386]
SHC2 (100974798): SHC-transforming protein 2 isoform X1 [K17447]
SHC3 (100972624): SHC-transforming protein 3 isoform X2 [K17448]
SHC4 (100991042): SHC-transforming protein 4 isoform X1 [K17449]
100972043: Ras GTPase-activating protein 4 [K17630]
117978414: Ras GTPase-activating protein 4 [K17630]
117981014: Ras GTPase-activating protein 4 [K17630]
129398228: Ras GTPase-activating protein 4 [K17630]
129398328: Ras GTPase-activating protein 4 [K17630]
SYNGAP1 (100976957): Ras/Rap GTPase-activating protein SynGAP [K17631]
RASAL1 (100992875): RAS protein activator-like 1 [K17632]
RASAL2 (100973926): RAS protein activator-like 2 [K17633]
RASAL3 (100983279): RAS protein activator-like 3 [K17634]
RGL1 (100994496): ral guanine nucleotide dissociation stimulator-like 1 [K17635]
RGL2 (100987723): ral guanine nucleotide dissociation stimulator-like 2 [K17636]
EXOC2 (100970588): exocyst complex component 2 [K17637]
RIN1 (100968780): ras and Rab interactor 1 isoform X1 [K17638]
FGF1 (100972676): LOW QUALITY PROTEIN: fibroblast growth factor 1 [K18496]
FGF2 (100968351): fibroblast growth factor 2 [K18497]
KSR2 (100980293): kinase suppressor of Ras 2 isoform X1 [K18529; EC 2.7.11.1]
SHOC2 (100979304): leucine-rich repeat protein SHOC2 [K19613]
PRKCB (100970296): protein kinase C beta type isoform X1 [K19662; EC 2.7.11.13]
PRKCG (100990245): protein kinase C gamma type [K19663; EC 2.7.11.13]
ETS2 (100968746): C-ets-2 [K21932]
FGF23 (100989835): fibroblast growth factor 23 [K22428]
FGF21 (100975521): fibroblast growth factor 21 [K22429]
FGF19 (100967291): fibroblast growth factor 19 [K22603]
RALGAPA2 (100979096): ral GTPase-activating protein subunit alpha-2 isoform X2 [K25768]
RALGAPA1 (100985799): ral GTPase-activating protein subunit alpha-1 isoform X1 [K25768]
RALGAPB (100989184): ral GTPase-activating protein subunit beta isoform X6 [K25769]

The pathway described above: Ras signaling pathway - Pan paniscus (bonobo)
KEGG pathway pps04014
Class: Environmental Information Processing > Signal transduction
